A KEGG organism pathway
Organism: Rhinopithecus roxellana (golden snub-nosed monkey) (Eukaryotes > Animals > Mammals > Primates)
Genes are placed on KEGG's reference pathway by orthology. The organism may not use every step.

## Genes
* PSMA1 (104681941): proteasome subunit alpha type-1 isoform X1 [K02725; EC 3.4.25.1]
* 115899063: proteasome subunit alpha type-1 [K02725; EC 3.4.25.1]
* PSMA2 (104676695): proteasome subunit alpha type-2 [K02726; EC 3.4.25.1]
* PSMA3 (104657815): proteasome subunit alpha type-3 [K02727; EC 3.4.25.1]
* PSMA4 (104677978): proteasome subunit alpha type-4 [K02728; EC 3.4.25.1]
* PSMA5 (104655901): proteasome subunit alpha type-5 isoform X1 [K02729; EC 3.4.25.1]
* PSMA6 (104679823): proteasome subunit alpha type-6 isoform X1 [K02730; EC 3.4.25.1]
* PSMA7 (104663887): proteasome subunit alpha type-7 [K02731; EC 3.4.25.1]
* PSMA8 (104676060): proteasome subunit alpha-type 8 isoform X1 [K02731; EC 3.4.25.1]
* PSMB1 (104674403): proteasome subunit beta type-1 [K02732; EC 3.4.25.1]
* PSMB10 (104655610): proteasome subunit beta type-10 [K02733; EC 3.4.25.1]
* PSMB2 (104660141): proteasome subunit beta type-2 [K02734; EC 3.4.25.1]
* PSMB3 (104674874): proteasome subunit beta type-3 [K02735; EC 3.4.25.1]
* PSMB4 (104681040): proteasome subunit beta type-4 [K02736; EC 3.4.25.1]
* PSMB5 (104674143): proteasome subunit beta type-5 [K02737; EC 3.4.25.1]
* PSMB6 (104663088): proteasome subunit beta type-6 isoform X1 [K02738; EC 3.4.25.1]
* PSMB7 (104664369): proteasome subunit beta type-7 [K02739; EC 3.4.25.1]
* PSMB8 (104666627): proteasome subunit beta type-8 [K02740; EC 3.4.25.1]
* PSMB9 (104666624): proteasome subunit beta type-9 [K02741; EC 3.4.25.1]
* PSMD2 (104664628): 26S proteasome non-ATPase regulatory subunit 2 [K03028]
* PSMD4 (104681047): 26S proteasome non-ATPase regulatory subunit 4 isoform X1 [K03029]
* PSMD14 (104666029): 26S proteasome non-ATPase regulatory subunit 14 [K03030]
* PSMD8 (104679956): 26S proteasome non-ATPase regulatory subunit 8 [K03031]
* PSMD1 (104661392): 26S proteasome non-ATPase regulatory subunit 1 [K03032]
* PSMD3 (104671873): 26S proteasome non-ATPase regulatory subunit 3 [K03033]
* PSMD12 (104675424): 26S proteasome non-ATPase regulatory subunit 12 [K03035]
* PSMD11 (104669328): 26S proteasome non-ATPase regulatory subunit 11 [K03036]
* PSMD6 (104653845): 26S proteasome non-ATPase regulatory subunit 6 isoform X1 [K03037]
* PSMD7 (104655883): 26S proteasome non-ATPase regulatory subunit 7 [K03038]
* PSMD13 (104672642): 26S proteasome non-ATPase regulatory subunit 13 [K03039]
* PSMC2 (104673545): 26S proteasome regulatory subunit 7 [K03061]
* 104658905: LOW QUALITY PROTEIN: 26S proteasome regulatory subunit 4 [K03062]
* 104662043: 26S proteasome regulatory subunit 4 [K03062]
* PSMC1 (104670546): 26S proteasome regulatory subunit 4 [K03062]
* 104682317: 26S proteasome regulatory subunit 4 [K03062]
* PSMC4 (104676129): 26S proteasome regulatory subunit 6B [K03063]
* PSMC6 (104669166): 26S proteasome regulatory subunit 10B isoform X1 [K03064]
* PSMC3 (104668413): 26S proteasome regulatory subunit 6A [K03065]
* PSMC5 (104675461): 26S proteasome regulatory subunit 8 isoform X1 [K03066]
* IFNG (104664085): interferon gamma [K04687]
* ADRM1 (104663820): proteasomal ubiquitin receptor ADRM1 isoform X5 [K06691]
* PSMD9 (104666289): 26S proteasome non-ATPase regulatory subunit 9 [K06693]
* PSME1 (104662697): proteasome activator subunit 1 (PA28 alpha) [K06696]
* PSME2 (104662696): proteasome activator subunit 2 (PA28 beta) [K06697]
* PSME3 (104680037): proteasome activator complex subunit 3 [K06698]
* PSME4 (104674548): proteasome activator subunit 4 [K06699]
* PSMF1 (104660819): proteasome inhibitor PI31 subunit [K06700]
* SEM1 (104656595): 26S proteasome complex subunit SEM1 isoform X1 [K10881]
* 115893294: 26S proteasome complex subunit SEM1 [K10881]
* PSMB11 (104674144): proteasome subunit beta type-11 [K11598; EC 3.4.25.1]
* POMP (104661613): proteasome maturation protein [K11599]

This pathway is Proteasome - Rhinopithecus roxellana (golden snub-nosed monkey).
KEGG pathway rro03050
Class: Genetic Information Processing > Folding, sorting and degradation

The proteasome is a protein-destroying apparatus involved in many essential cellular functions, such as regulation of cell cycle, cell differentiation, signal transduction pathways, antigen processing for appropriate immune responses, stress signaling, inflammatory responses, and apoptosis. It is capable of degrading a variety of cellular proteins in a rapid and timely fashion and most substrate proteins are modified by ubiquitin before their degradation by the proteasome. The proteasome is a large protein complex consisting of a proteolytic core called the 20S particle and ancillary factors that regulate its activity in various ways. The most common form is the 26S proteasome containing one 20S core particle and two 19S regulatory particles that enable the proteasome to degrade ubiquitinated proteins by an ATP-dependent mechanism. Another form is the immunoproteasome containing two 11S regulatory particles, PA28 alpha and PA28 beta, which are induced by interferon gamma under the conditions of intensified immune response. Other regulatory particles include PA28 gamma and PA200. Although PA28 gamma also belongs to a family of activators of the 20S proteasome, it is localized within the nucleus and forms a homoheptamer. PA28 gamma has been implicated in the regulation of cell cycle progression and apoptosis. PA200 has been identified as a large nuclear protein that stimulates proteasomal hydrolysis of peptides.
